L-valine biosynthesis in Chryseobacterium piperi

Class: Amino-acid biosynthesis. Proteins placed by automatic annotation (unreviewed entries).

Sub-pathway: L-valine from pyruvate
Step 1 of 4: acetolactate synthase (EC 2.2.1.6). Genes: IQ37_06615 (A0A086BJW2), IQ37_06620 (A0A086BJW3)
  2 pyruvate + H(+) = (2S)-2-acetolactate + CO2 [RHEA:25249]
Step 3 of 4: dihydroxy-acid dehydratase (EC 4.2.1.9). Genes: ilvD (IQ37_06625, A0A086BJW4)
  (2R,3R)-2,3-dihydroxy-3-methylpentanoate = (S)-3-methyl-2-oxopentanoate + H2O [RHEA:27694]
  (2R)-2,3-dihydroxy-3-methylbutanoate = 3-methyl-2-oxobutanoate + H2O [RHEA:24809]
Step 4 of 4: branched-chain-amino-acid transaminase (EC 2.6.1.42). Genes: ilvE (IQ37_06630, A0A086BJW5)
  L-leucine + 2-oxoglutarate = 4-methyl-2-oxopentanoate + L-glutamate [RHEA:18321]
  L-valine + 2-oxoglutarate = 3-methyl-2-oxobutanoate + L-glutamate [RHEA:24813]
  L-isoleucine + 2-oxoglutarate = (S)-3-methyl-2-oxopentanoate + L-glutamate [RHEA:24801]
Step 4 of 4: branched-chain-amino-acid transaminase (EC 2.6.1.42). Genes: IQ37_17710 (A0A086AJ29)
  L-isoleucine + 2-oxoglutarate = (S)-3-methyl-2-oxopentanoate + L-glutamate [RHEA:24801]
  L-leucine + 2-oxoglutarate = 4-methyl-2-oxopentanoate + L-glutamate [RHEA:18321]
  L-valine + 2-oxoglutarate = 3-methyl-2-oxobutanoate + L-glutamate [RHEA:24813]

Not placed at a step:
Other members. Genes: IQ37_06610 (A0A086BJW1)
